Organism: Oryza sativa ssp. japonica
Source: MapMan bin assignment (PLAZA 5.0)

Genes assigned to this bin (1):
- LOC4325542 (dihydroorotase, mitochondrial-like)

MapMan bin: Nucleotide metabolism > pyrimidines > de novo biosynthesis > dihydroorotase
Identifier: 6.2.1.3
Parent bin: Nucleotide metabolism > pyrimidines > de novo biosynthesis
